Organism: Selaginella moellendorffii
Source: MapMan bin assignment (PLAZA 5.0)

Assembly factor (1):
SMO364G0223

MinD-interacting factor (1):
SMO276G0054

Assembly factor (2):
SMO141G0150, SMO356G0701

Assembly factor (1):
SMO351G0642

Assembly regulator (1):
SMO116G0264

MapMan bin: Cell cycle organisation > organelle division > plastid division > FtsZ ring placement
Identifier: 13.6.1.2
Parent bin: Cell cycle organisation > organelle division > plastid division
Child terms with annotated genes: Cell cycle organisation > organelle division > plastid division > FtsZ ring placement > assembly factor (MinD) (1); Cell cycle organisation > organelle division > plastid division > FtsZ ring placement > MinD-interacting factor (MCD1) (1); Cell cycle organisation > organelle division > plastid division > FtsZ ring placement > assembly factor (MinE) (2); Cell cycle organisation > organelle division > plastid division > FtsZ ring placement > assembly factor (ARC3) (1); Cell cycle organisation > organelle division > plastid division > FtsZ ring placement > assembly regulator (ARC6) (1)
